Organism: Candidatus Micrarchaeota archaeon, genome GCA_021654395.1 (Other_Archaea); 1 of 8 orthologous groups of one pathway present.

- Cls, Phosphatidylserine/phosphatidylglycerophosphate/cardiolipin synthase (COG1502; EC 2.7.8.8): ARM1_0527 (BCS91070.1, 494 aa)
  a CDP-1,2-diacyl-sn-glycerol + L-serine = a 1,2-diacyl-sn-glycero-3-phospho-L-serine + CMP + H(+)
Not found in this genome: PlsB (COG2937), PlsC (COG0204), CdsA (COG0575), Psd (COG0688), PgsA (COG0558), PgpA (COG1267), PgpB (COG0671)

Pathway or system: Phospholipid biosynthesis.
